Organism: Dyella japonica A8. Proteins placed by automatic annotation (unreviewed entries).

Member: phosphoenolpyruvate carboxykinase (GTP) (EC 4.1.1.32). Genes: pckG (HY57_19820, A0A075K6U6)
  oxaloacetate + GTP = phosphoenolpyruvate + GDP + CO2 [RHEA:10388]
Member: pyruvate, water dikinase (EC 2.7.9.2). Genes: HY57_14495 (A0A075K3S9)
  pyruvate + ATP + H2O = phosphoenolpyruvate + AMP + phosphate + 2 H(+) [RHEA:11364]
Member: glucose-6-phosphate isomerase (EC 5.3.1.9). Genes: pgi (HY57_17555, A0A075K408)
  alpha-D-glucose 6-phosphate = beta-D-fructose 6-phosphate [RHEA:11816]
Member: triose-phosphate isomerase (EC 5.3.1.1). Genes: tpiA (HY57_11925, A0A075K156)
  D-glyceraldehyde 3-phosphate = dihydroxyacetone phosphate [RHEA:18585]

Pathway: gluconeogenesis (carbohydrate biosynthesis) in Dyella japonica A8.
